# Primpol
Organism: Mus musculus (translated from human by orthology)
Evidence: text mining, prediction, high-throughput screens or automatic expansion of pathway diagrams; not curated as such by hand
Identifier: Q6P1E7
Protein name: DNA-directed primase/polymerase protein

Text-mined or predicted regulation:
Transcription factors without a cited paper, each regulates transcription of Primpol: Egr1, Esr1, Ets1, Fos, Gata2, Tal1, Tfap2c [PAZAR, DoRothEA confidence D]